One subsystem of EMBL GEMs Aquincola tertiaricarbonis MIMtkpLc11, a genome-scale metabolic model of Aquincola tertiaricarbonis MIMtkpLc11: 129 reactions and 127 genes.
The model file names no subsystems; reactions are grouped by the subsystem or pathway that their identifiers have in BiGG, VMH, KEGG or MetaCyc, so a group may be only a fragment of its pathway.

1. 4-amino-4-deoxychorismate synthase, EC 2.6.1.85
   Chorismate + L-Glutamine -> 4-amino-4-deoxychorismate + L-Glutamate  (cytosol)
   Genes: WP_046116198.1

2. 4-aminobenzoate synthase, EC 4.1.3.38
   4-amino-4-deoxychorismate -> 4-Aminobenzoate + H+ + Pyruvate  (cytosol)
   Genes: WP_046116198.1 or WP_083440742.1

3. 1-deoxy-D-xylulose 5-phosphate synthase, EC 2.2.1.7
   Glyceraldehyde 3-phosphate + H+ + Pyruvate -> CO2 + 1-deoxy-D-xylulose 5-phosphate  (cytosol)
   Genes: WP_046111597.1

4. 1-deoxy-D-xylulose reductoisomerase, EC 1.1.1.267
   1-deoxy-D-xylulose 5-phosphate + H+ + NADPH -> 2-C-methyl-D-erythritol 4-phosphate + NADP+  (cytosol)
   Genes: WP_046111443.1

5. 2-C-methyl-D-erythritol 4-phosphate cytidylyltransferase, EC 2.7.7.60
   2-C-methyl-D-erythritol 4-phosphate + CTP + H+ -> 4-(cytidine 5'-diphospho)-2-C-methyl-D-erythritol + Diphosphate  (cytosol)
   Genes: WP_046111406.1

6. 4-(cytidine 5'-diphospho)-2-C-methyl-D-erythritol kinase, EC 2.7.1.148
   4-(cytidine 5'-diphospho)-2-C-methyl-D-erythritol + ATP -> 2-phospho-4-(cytidine 5'-diphospho)-2-C-methyl-D-erythritol + ADP + H+  (cytosol)
   Genes: WP_083440493.1

7. 2-C-methyl-D-erythritol 2,4-cyclodiphosphate synthase, EC 4.6.1.12
   2-phospho-4-(cytidine 5'-diphospho)-2-C-methyl-D-erythritol -> 2-C-methyl-D-erythritol 2,4-cyclodiphosphate + CMP  (cytosol)
   Genes: WP_046111403.1

8. 2C-methyl-D-erythritol 2,4 cyclodiphosphate dehydratase
   2-C-methyl-D-erythritol 2,4-cyclodiphosphate + NADH -> 1-hydroxy-2-methyl-2-(E)-butenyl 4-diphosphate + H2O + NAD+  (cytosol)
   Genes: WP_046111462.1 or WP_046113236.1

9. 1-hydroxy-2-methyl-2-(E)-butenyl 4-diphosphate reductase (dmpp), EC 1.17.1.2
   H+ + 1-hydroxy-2-methyl-2-(E)-butenyl 4-diphosphate + NADH -> Dimethylallyl diphosphate + H2O + NAD+  (cytosol)
   Genes: WP_046113519.1 or WP_046113719.1

10. Dimethylallyltranstransferase, EC 2.5.1.1
   Dimethylallyl diphosphate + Isopentenyl diphosphate -> Geranyl diphosphate + Diphosphate  (cytosol)
   Genes: WP_046111596.1 or WP_046114941.1 or WP_052736201.1

11. Geranyltranstransferase, EC 2.5.1.10
   Geranyl diphosphate + Isopentenyl diphosphate -> Farnesyl diphosphate + Diphosphate  (cytosol)
   Genes: WP_046111596.1 or WP_046112200.1 or WP_046114941.1 or WP_052736201.1

12. Heme O synthase, EC 2.5.1.-
   Farnesyl diphosphate + H2O + Protoheme -> Heme O + Diphosphate  (cytosol)
   Genes: WP_046115711.1

13. Octaprenyl pyrophosphate synthase, EC 2.5.1.90
   Farnesyl diphosphate + 5 Isopentenyl diphosphate -> All-trans-Octaprenyl diphosphate + 5 Diphosphate  (cytosol)
   Genes: WP_083440286.1

14. 1,4-dihydroxy-2-naphthoate octaprenyltransferase
   1,4-Dihydroxy-2-naphthoate + All-trans-Octaprenyl diphosphate -> 2-Demethylmenaquinone 8 + CO2 + H+ + Diphosphate  (cytosol)

15. S-adenosylmethione:2-demethylmenaquinone methyltransferase
   2-Demethylmenaquinone 8 + S-Adenosyl-L-methionine -> S-Adenosyl-L-homocysteine + H+ + Menaquinone 8  (cytosol)
   Genes: WP_046111092.1 or WP_046116054.1

16. Hydroxybenzoate octaprenyltransferase, EC 2.5.1.39
   4-Hydroxybenzoate + All-trans-Octaprenyl diphosphate -> 3-Octaprenyl-4-hydroxybenzoate + Diphosphate  (cytosol)
   Genes: WP_083440573.1

17. Octaprenyl-hydroxybenzoate decarboxylase, EC 4.1.1.98
   3-Octaprenyl-4-hydroxybenzoate + H+ -> 2-Octaprenylphenol + CO2  (cytosol)
   Genes: WP_046111149.1 or WP_046115921.1 or (WP_046111149.1 and WP_046115921.1)

18. 2-Octaprenylphenol hydroxylase
   2-Octaprenylphenol + 0.5 O2 -> 2-Octaprenyl-6-hydroxyphenol  (cytosol)
   Genes: WP_046111109.1

19. Undecaprenyl diphosphate synthase, EC 2.5.1, 2.5.1.31, 2.5.1.
   Farnesyl diphosphate + 8 Isopentenyl diphosphate -> 8 Diphosphate + Undecaprenyl diphosphate  (cytosol)
   Genes: WP_083440336.1

20. 1-hydroxy-2-methyl-2-(E)-butenyl 4-diphosphate reductase (ipdp), EC 1.17.1.2
   H+ + 1-hydroxy-2-methyl-2-(E)-butenyl 4-diphosphate + NADH -> H2O + Isopentenyl diphosphate + NAD+  (cytosol)
   Genes: WP_046113519.1 or WP_046113719.1

21. Pyridoxine 5'-phosphate synthase
   1-deoxy-D-xylulose 5-phosphate + NAD+ + O-Phospho-4-hydroxy-L-threonine -> CO2 + H+ + 2 H2O + NADH + Pyridoxine 5'-phosphate + Phosphate  (cytosol)
   Genes: WP_046111073.1 and WP_046114660.1

22. Pyridoxine 5'-phosphate oxidase, EC 1.4.3.5
   O2 + Pyridoxine 5'-phosphate -> Hydrogen peroxide + Pyridoxal 5'-phosphate  (cytosol)
   Genes: WP_046111450.1 or WP_046115916.1

23. D-alanine transaminase
   D-Alanine + Pyridoxal 5'-phosphate -> Pyridoxamine 5'-phosphate + Pyruvate  (cytosol)
   Genes: WP_046113380.1 or WP_046115923.1

24. Hypothetical enyme, EC 3.1.3.74
   H2O + Pyridoxamine 5'-phosphate -> Phosphate + Pyridoxamine  (cytosol)

25. Pyridoxamine 5'-phosphate oxidase, EC 1.4.3.5
   H2O + O2 + Pyridoxamine 5'-phosphate -> Hydrogen peroxide + Ammonium + Pyridoxal 5'-phosphate  (cytosol)
   Genes: WP_046111450.1 or WP_046115916.1

26. Alanine transaminase
   L-Alanine + Pyridoxal 5'-phosphate -> Pyridoxamine 5'-phosphate + Pyruvate  (cytosol)
   Genes: WP_046113380.1 or WP_046115923.1

27. Thiazole phosphate synthesis
   ATP + L-Cysteine + 1-deoxy-D-xylulose 5-phosphate + L-Tyrosine -> 4-Methyl-5-(2-phosphoethyl)-thiazole + L-Alanine + AMP + CO2 + H+ + H2O + Diphosphate + 4-Hydroxy-benzyl alcohol  (cytosol)
   Genes: WP_046110901.1 or WP_046112382.1

28. Thiamine-phosphate diphosphorylase, EC 2.5.1.3
   2-Methyl-4-amino-5-hydroxymethylpyrimidine diphosphate + 4-Methyl-5-(2-phosphoethyl)-thiazole + H+ -> Diphosphate + Thiamin monophosphate  (cytosol)
   Genes: WP_046112384.1 or WP_083440455.1

29. Thiamine-phosphate kinase, EC 2.7.4.16
   ATP + Thiamin monophosphate -> ADP + Thiamine diphosphate  (cytosol)
   Genes: WP_046110901.1 or WP_083440397.1

30. Thiamin pyrophosphatase, EC 3.6.1.15
   H2O + Thiamine diphosphate -> H+ + Phosphate + Thiamin monophosphate  (cytosol)
   Genes: WP_046113228.1

31. Acidphosphatase, EC 3.1.3.2
   2 H2O + Thiamine diphosphate -> H+ + 2 Phosphate + Thiamin  (cytosol)

32. Dihydrofolate synthase, EC 6.3.2.17
   ATP + Dihydropteroate + L-Glutamate -> ADP + 7,8-Dihydrofolate + H+ + Phosphate  (cytosol)
   Genes: WP_046111720.1

33. Dihydrofolate reductase, EC 1.5.1.3
   7,8-Dihydrofolate + H+ + NADPH <-> NADP+ + 5,6,7,8-Tetrahydrofolate  (cytosol)
   Genes: WP_046115381.1

34. Gamma-glutamylcysteine synthetase, EC 6.3.2.2
   ATP + L-Cysteine + L-Glutamate -> ADP + Gamma-L-Glutamyl-L-cysteine + H+ + Phosphate  (cytosol)
   Genes: WP_046112348.1

35. Glutathione synthetase, EC 6.3.2.3
   ATP + Gamma-L-Glutamyl-L-cysteine + Glycine -> ADP + Reduced glutathione + H+ + Phosphate  (cytosol)
   Genes: WP_046113297.1

36. Formaldehyde glutathione ligase (spontaneous), EC 4.4.1.22
   Formaldehyde + Reduced glutathione <-> Hydroxymethylglutathione  (cytosol)
   Genes: none (spontaneous)

37. Formaldehyde dehydrogenase, EC 1.1.1, 1.1.1.284
   Hydroxymethylglutathione + NAD+ <-> S-Formylglutathione + H+ + NADH  (cytosol)
   Genes: WP_046113298.1

38. S-Formylglutathione hydralase, EC 3.1.2.12
   S-Formylglutathione + H2O -> Formate + Reduced glutathione + H+  (cytosol)
   Genes: WP_046113299.1

39. Glutathione oxidoreductase, EC 1.8.1.7
   Oxidized glutathione + H+ + NADPH <-> 2 Reduced glutathione + NADP+  (cytosol)
   Genes: WP_046112327.1

40. Glutamyl-tRNA synthetase, EC 6.1.1.24
   ATP + L-Glutamate + TRNA (Glu) -> AMP + L-Glutamyl-tRNA(Glu) + Diphosphate  (cytosol)
   Genes: WP_046111723.1

41. Glutamyl-tRNA reductase, EC 1.2.1.70
   L-Glutamyl-tRNA(Glu) + H+ + NADPH -> L-Glutamate 1-semialdehyde + NADP+ + TRNA (Glu)  (cytosol)
   Genes: WP_046111154.1 or WP_046114947.1

42. Glutamate-1-semialdehyde aminotransferase, EC 5.4.3.8
   L-Glutamate 1-semialdehyde <-> 5-Amino-4-oxopentanoate  (cytosol)
   Genes: WP_046111333.1 or WP_046115737.1

43. Porphobilinogen synthase, EC 4.2.1.24
   2 5-Amino-4-oxopentanoate -> H+ + 2 H2O + Porphobilinogen  (cytosol)
   Genes: WP_046111210.1

44. Hydroxymethylbilane synthase, EC 4.3.1.8
   H2O + 4 Porphobilinogen -> Hydroxymethylbilane + 4 Ammonium  (cytosol)
   Genes: WP_046116025.1

45. Uroporphyrinogen-III synthase, EC 4.2.1.75
   Hydroxymethylbilane -> H2O + Uroporphyrinogen III  (cytosol)
   Genes: WP_046116026.1

46. Uroporphyrinogen methyltransferase, EC 2.1.1.107
   2 S-Adenosyl-L-methionine + Uroporphyrinogen III -> 2 S-Adenosyl-L-homocysteine + Dihydrosirohydrochlorin + H+  (cytosol)
   Genes: WP_046112377.1 or WP_052736463.1

47. Sirohydrochlorin dehydrogenase (NAD), EC 1.3.1.76
   Dihydrosirohydrochlorin + NAD+ -> H+ + NADH + Sirohydrochlorin  (cytosol)
   Genes: WP_046112377.1

48. Sirohydrochlorin ferrochelatase, EC 4.99.1.4
   Fe2+ + Sirohydrochlorin -> 3 H+ + Siroheme  (cytosol)
   Genes: WP_046112377.1

49. Uroporphyrinogen decarboxylase (uroporphyrinogen III), EC 4.1.1.37
   4 H+ + Uroporphyrinogen III -> 4 CO2 + Coproporphyrinogen III  (cytosol)
   Genes: WP_046113331.1

50. Coproporphyrinogen oxidase (O2 required), EC 1.3.3.3
   Coproporphyrinogen III + 2 H+ + O2 -> 2 CO2 + 2 H2O + Protoporphyrinogen IX  (cytosol)
   Genes: WP_046111671.1

51. Protoporphyrinogen oxidase (aerobic), EC 1.3.3.4
   1.5 O2 + Protoporphyrinogen IX -> 3 H2O + Protoporphyrin  (cytosol)
   Genes: WP_046110948.1 or WP_046111152.1

52. Ferrochelatase, EC 4.99.1.1
   Fe2+ + Protoporphyrin -> 2 H+ + Protoheme  (cytosol)
   Genes: WP_046111420.1

53. Oxygen Independent coproporphyrinogen-III oxidase, EC 1.3.99.22
   2 S-Adenosyl-L-methionine + Coproporphyrinogen III -> 2 CO2 + 2 5'-Deoxyadenosine + 2 L-Methionine + Protoporphyrinogen IX  (cytosol)
   Genes: WP_046113463.1 or WP_046113710.1

54. 5'-deoxyadenosine nuclosidase
   5'-Deoxyadenosine + H2O -> 5'-deoxyribose + Adenine  (cytosol)
   Genes: WP_046113233.1

55. O-Phospho-4-hydroxy-L-threonine:2-oxoglutarate aminotransferase, EC 2.6.1.52
   L-Glutamate + 2-Oxo-3-hydroxy-4-phosphobutanoate <-> 2-Oxoglutarate + O-Phospho-4-hydroxy-L-threonine  (cytosol)
   Genes: WP_046113537.1

56. S-adenosylmethione:2-demthylmenaquinole methyltransferase (menaquinone 8), EC 2.1.1.163
   2-Demethylmenaquinol 8 + S-Adenosyl-L-methionine -> S-Adenosyl-L-homocysteine + H+ + Menaquinol 8  (cytosol)
   Genes: WP_046111092.1

57. 4-amino-2-methyl-5-phosphomethylpyrimidine synthetase
   5-amino-1-(5-phospho-D-ribosyl)imidazole + H2O -> 4-Amino-2-methyl-5-phosphomethylpyrimidine + 2 Formate + 4 H+  (cytosol)
   Genes: WP_046112927.1

58. Phosphomethylpyrimidine kinase, EC 2.7.4.7
   4-Amino-2-methyl-5-phosphomethylpyrimidine + ATP -> 2-Methyl-4-amino-5-hydroxymethylpyrimidine diphosphate + ADP  (cytosol)
   Genes: WP_046112384.1 or WP_046115736.1

59. 2-Methyl-4-amino-5-hydroxymethylpyrimidine diphosphatase
   2-Methyl-4-amino-5-hydroxymethylpyrimidine diphosphate + H2O -> 4-Amino-2-methyl-5-phosphomethylpyrimidine + H+ + Phosphate  (cytosol)
   Genes: WP_046113228.1

60. 4-amino-2-methyl-5-phosphomethylpyrimidine synthetase
   5-amino-1-(5-phospho-D-ribosyl)imidazole + H2O + NAD+ -> 4-Amino-2-methyl-5-phosphomethylpyrimidine + 2 Formate + 3 H+ + NADH  (cytosol)
   Genes: WP_046112927.1

61. Biotin synthase (ala-L producing)
   L-Cysteine + Dethiobiotin -> L-Alanine + Biotin + 2 H+  (cytosol)
   Genes: WP_083440310.1

62. Biotin synthase, EC 2.8.1.6
   Dethiobiotin + 2 Sulfur <-> Biotin + Hydrogen sulfide  (cytosol)

63. Biotin synthase, EC 2.8.1.6
   S-Adenosyl-L-methionine + Dethiobiotin + Sulfur -> Biotin + 5'-Deoxyadenosine + H+ + L-Methionine  (cytosol)
   Genes: WP_083440310.1

64. Cobinamide adenyltransferase, EC 2.5.1.17
   ATP + Cobinamide + H+ <-> Adenosyl cobinamide + Inorganic triphosphate  (cytosol)
   Genes: WP_046115880.1

65. Cob(I)alamin adenosyltransferase, EC 2.5.1.17
   ATP + Cob(I)alamin + H+ <-> Adenosylcobalamin + Inorganic triphosphate  (cytosol)
   Genes: WP_046115880.1

66. Cobinamide adenyltransferase
   ATP + Cobinamide + H2O -> Adenosyl cobinamide + Phosphate + Diphosphate  (cytosol)
   Genes: WP_046115880.1

67. Cob(I)alamin adenosyltransferase, EC 2.5.1.17
   ATP + Cob(I)alamin + H2O -> Adenosylcobalamin + Phosphate + Diphosphate  (cytosol)
   Genes: WP_046115880.1

68. Chorismate pyruvate lyase, EC 4.1.3.40
   Chorismate -> 4-Hydroxybenzoate + Pyruvate  (cytosol)
   Genes: WP_083440930.1

69. Cyclic pyranopterin monophosphate synthase, EC 4.1.99.18
   GTP + H2O -> Cyclic pyranopterin monophosphate + Diphosphate  (cytosol)
   Genes: (WP_046113131.1 and WP_046116000.1) or (WP_046113131.1 and WP_046116189.1)

70. Molybdopterin synthase
   Cyclic pyranopterin monophosphate + Cu2+ + 2 MoaD Protein with thiocarboxylate -> 5 H+ + 2 MoaD Protein with carboxylate + Molybdopterin  (cytosol)
   Genes: WP_046115758.1 and WP_046115779.1

71. Molybdopterin synthase sulfurylase
   ATP + H+ + MoaD Protein with carboxylate -> MoaD Protein with bound AMP + Diphosphate  (cytosol)
   Genes: WP_046112842.1 or WP_046113777.1 or WP_083440359.1

72. MoaD sulfuration (nadh, assumed)
   IscS with bound sulfur + MoaD Protein with bound AMP + NADH -> AMP + IscS sulfur acceptor protein + MoaD Protein with thiocarboxylate + NAD+  (cytosol)
   Genes: WP_046115321.1 and WP_046115758.1

73. ISC Cysteine desulfuration
   L-Cysteine + IscS sulfur acceptor protein -> L-Alanine + IscS with bound sulfur  (cytosol)
   Genes: WP_046115321.1

74. ISC [2Fe-2S] regeneration
   [2Fe-1S] desulfurated iron-sulfur cluster + IscS with bound sulfur + IscU scaffold protein -> 4 H+ + IscS sulfur acceptor protein + IscU with bound [2Fe-2S] cluster  (cytosol)
   Genes: WP_046115291.1 and WP_046115321.1

75. ISC [2Fe-2S] Synthesis II
   FADH2 + 2 Fe2+ + 2 IscS with bound sulfur + IscU with bound [2Fe-2S] cluster -> FAD + 6 H+ + 2 IscS sulfur acceptor protein + IscU with two bound [2Fe-2S] clusters  (cytosol)
   Genes: WP_046115291.1 and WP_046115321.1 and WP_083440680.1

76. ISC [4Fe-4S] Reduction
   FADH2 + 2 H+ + IscU with two bound [2Fe-2S] clusters -> FAD + IscU with bound [4Fe-4S] cluster  (cytosol)
   Genes: WP_046115291.1

77. ISC [4Fe-4S] Transfer
   4 H+ + IscU with bound [4Fe-4S] cluster -> [4Fe-4S] iron-sulfur cluster + IscU scaffold protein  (cytosol)
   Genes: WP_046115291.1 and WP_046115292.1

78. Lipoate synthase
   [4Fe-4S] iron-sulfur cluster + 2 S-Adenosyl-L-methionine + H+ + NAD+ + Octanoate (protein bound) -> [2Fe-2S] iron-sulfur cluster + 2 5'-Deoxyadenosine + 2 Fe2+ + Lipoate (protein bound) + 2 L-Methionine + NADH  (cytosol)
   Genes: WP_046110961.1

79. Biotin synthase
   [2Fe-2S] iron-sulfur cluster + S-Adenosyl-L-methionine + Dethiobiotin -> [2Fe-1S] desulfurated iron-sulfur cluster + Biotin + 5'-Deoxyadenosine + H+ + L-Methionine  (cytosol)
   Genes: WP_083440310.1

80. ISC [2Fe-2S] Transfer
   4 H+ + IscU with bound [2Fe-2S] cluster -> [2Fe-2S] iron-sulfur cluster + IscU scaffold protein  (cytosol)
   Genes: WP_046115291.1 and WP_046115292.1

81. Molybdopterin adenylyltransferase, EC 2.7.7.75
   ATP + H+ + Molybdopterin -> Adenylated molybdopterin + Diphosphate  (cytosol)
   Genes: WP_046115631.1

82. Bis-molybdenum cofactor synthase
   Molybdenum cofactor + Adenylated molybdopterin -> AMP + Bis-molybdenum cofactor + Cu2+  (cytosol)
   Genes: WP_046115757.1

83. Bis-molybdopterin guanine dinucleotide synthase (single GDP)
   Bis-molybdenum cofactor + GTP + H+ -> Bis-molybdopterin mono-guanine dinucleotide + Diphosphate  (cytosol)
   Genes: WP_046115777.1 or WP_046116001.1

84. Bis-molybdopterin guanine dinucleotide synthase
   Bis-molybdopterin mono-guanine dinucleotide + GTP + H+ -> Bis-molybdopterin guanine dinucleotide + Diphosphate  (cytosol)
   Genes: WP_046115777.1 or WP_046116001.1

85. Molybdenum cofactor synthase
   2 H+ + Molybdate + Adenylated molybdopterin -> AMP + Cu2+ + H2O + Molybdenum cofactor  (cytosol)
   Genes: WP_046115757.1

86. 3,4-Dihydroxy-2-butanone-4-phosphate synthase, EC 4.1.99.12
   D-Ribulose 5-phosphate -> 3,4-dihydroxy-2-butanone 4-phosphate + Formate + H+  (cytosol)
   Genes: WP_046111363.1 or WP_046115931.1

87. Riboflavin synthase, EC 2.5.1.78
   4-(1-D-Ribitylamino)-5-aminouracil + 3,4-dihydroxy-2-butanone 4-phosphate -> 6,7-Dimethyl-8-(1-D-ribityl)lumazine + 2 H2O + Phosphate  (cytosol)
   Genes: WP_046115932.1

88. Riboflavin synthase, EC 2.5.1.9
   2 6,7-Dimethyl-8-(1-D-ribityl)lumazine -> 4-(1-D-Ribitylamino)-5-aminouracil + Riboflavin  (cytosol)
   Genes: WP_046115930.1 or WP_046115932.1

89. Riboflavin kinase, EC 2.7.1.26
   ATP + Riboflavin -> ADP + FMN + H+  (cytosol)
   Genes: WP_046112244.1

90. FMN adenylyltransferase, EC 2.7.7.2
   ATP + FMN + H+ -> FAD + Diphosphate  (cytosol)
   Genes: WP_046112244.1

91. FMN reductase, EC 1.5.1.42
   FMN + H+ + NADH -> Reduced FMN + NAD+  (cytosol)
   Genes: WP_046113058.1 or WP_046113653.1

92. FMN reductase, EC 1.5.1.39
   FMN + H+ + NADPH -> Reduced FMN + NADP+  (cytosol)
   Genes: WP_046113653.1

93. Erythrose 4-phosphate dehydrogenase, EC 1.2.1.72
   D-Erythrose 4-phosphate + H2O + NAD+ <-> 4-Phospho-D-erythronate + 2 H+ + NADH  (cytosol)
   Genes: WP_046112818.1

94. Erythronate 4-phosphate (4per) dehydrogenase, EC 1.1.1.290
   4-Phospho-D-erythronate + NAD+ <-> H+ + NADH + 2-Oxo-3-hydroxy-4-phosphobutanoate  (cytosol)
   Genes: WP_046115431.1

95. GDP diphosphokinase, EC 2.7.6.5
   ATP + GDP -> AMP + H+ + Guanosine 3',5'-bis(diphosphate)  (cytosol)
   Genes: WP_046111397.1 or WP_052736589.1

96. Guanosine-3',5'-bis(diphosphate) 3'-diphosphatase, EC 3.1.7.2
   H2O + Guanosine 3',5'-bis(diphosphate) -> GDP + Diphosphate  (cytosol)
   Genes: WP_052736589.1

97. Glutathione hydralase (periplasmic), EC 3.4.19, 3.4.19.13
   Reduced glutathione + H2O -> Cys-Gly + L-Glutamate  (periplasm)
   Genes: WP_083440639.1

98. GTP cyclohydrolase I, EC 3.5.4.16
   GTP + H2O -> 2-Amino-4-hydroxy-6-(erythro-1,2,3-trihydroxypropyl)dihydropteridine triphosphate + Formate + H+  (cytosol)
   Genes: WP_046112790.1 or WP_083440444.1

99. Dihydroneopterin triphosphate pyrophosphatase, EC 3.6.1.67
   2-Amino-4-hydroxy-6-(erythro-1,2,3-trihydroxypropyl)dihydropteridine triphosphate + H2O -> Dihydroneopterin monophosphate + H+ + Diphosphate  (cytosol)
   Genes: WP_046111063.1 or WP_046111112.1 or WP_046111145.1 or WP_046113470.1 or WP_046116283.1 or WP_083440278.1

100. Dihydroneopterin monophosphate dephosphorylase, EC 3.6.1.-
   Dihydroneopterin monophosphate + H2O -> Dihydroneopterin + Phosphate  (cytosol)
   Genes: WP_046111145.1 or WP_046113470.1 or WP_046116283.1 or WP_083440278.1

101. GTP cyclohydrolase II (25drapp), EC 3.5.4.25
   GTP + 3 H2O -> 2,5-Diamino-6-(ribosylamino)-4-(3H)-pyrimidinone 5'-phosphate + Formate + 2 H+ + Diphosphate  (cytosol)
   Genes: WP_046111363.1

102. Diaminohydroxyphosphoribosylaminopryrimidine deaminase (25drapp), EC 3.5.4.26
   2,5-Diamino-6-(ribosylamino)-4-(3H)-pyrimidinone 5'-phosphate + H+ + H2O -> 5-Amino-6-(5'-phosphoribosylamino)uracil + Ammonium  (cytosol)
   Genes: WP_052736646.1 or WP_083440326.1

103. 5-amino-6-(5-phosphoribosylamino)uracil reductase, EC 1.1.1.193
   5-Amino-6-(5'-phosphoribosylamino)uracil + H+ + NADPH -> 5-Amino-6-(5'-phosphoribitylamino)uracil + NADP+  (cytosol)
   Genes: WP_052736646.1 or WP_083440326.1

104. Pyrimidine phosphatase, EC 3.1.3.-
   5-Amino-6-(5'-phosphoribitylamino)uracil + H2O -> 4-(1-D-Ribitylamino)-5-aminouracil + Phosphate  (cytosol)
   Genes: WP_046114147.1

105. GTP diphosphokinase, EC 2.7.6.5
   ATP + GTP -> AMP + Guanosine 3'-diphosphate 5'-triphosphate + H+  (cytosol)
   Genes: WP_046111397.1

106. Guanosine 3'-diphosphate 5'-triphosphate 3'-diphosphatase, EC 3.1.7.2
   Guanosine 3'-diphosphate 5'-triphosphate + H2O -> GTP + Diphosphate  (cytosol)
   Genes: WP_052736589.1

107. Guanosine-5'-triphosphate,3'-diphosphate diphosphatase, EC 3.6.1.40
   Guanosine 3'-diphosphate 5'-triphosphate + H2O -> H+ + Phosphate + Guanosine 3',5'-bis(diphosphate)  (cytosol)
   Genes: WP_046111841.1

108. Hydroxyethylthiazole kinase, EC 2.7.1.50
   4-Methyl-5-(2-hydroxyethyl)-thiazole + ATP -> 4-Methyl-5-(2-phosphoethyl)-thiazole + ADP + H+  (cytosol)

109. Hydroxymethylpyrimidine kinase (ATP), EC 2.7.1.49
   4-Amino-5-hydroxymethyl-2-methylpyrimidine + ATP -> 4-Amino-2-methyl-5-phosphomethylpyrimidine + ADP + H+  (cytosol)
   Genes: WP_046112384.1 or WP_046115736.1

110. Lipoyl(octanoyl) transferase
   H+ + Octanoyl-ACP (n-C8:0ACP) -> Acyl carrier protein + Octanoate (protein bound)  (cytosol)
   Genes: WP_046111215.1

111. 3-methyl-2-oxobutanoate hydroxymethyltransferase, EC 2.1.2.11
   3-Methyl-2-oxobutanoate + H2O + 5,10-Methylenetetrahydrofolate -> 2-Dehydropantoate + 5,6,7,8-Tetrahydrofolate  (cytosol)
   Genes: WP_046111493.1

112. 2-dehydropantoate 2-reductase, EC 1.1.1.169
   2-Dehydropantoate + H+ + NADPH -> NADP+ + (R)-Pantoate  (cytosol)
   Genes: WP_046113339.1

113. Pantothenate synthase, EC 6.3.2.1
   Beta-Alanine + ATP + (R)-Pantoate -> AMP + H+ + (R)-Pantothenate + Diphosphate  (cytosol)
   Genes: WP_046111494.1

114. Pantothenate kinase, EC 2.7.1.33
   ATP + (R)-Pantothenate -> D-4'-Phosphopantothenate + ADP + H+  (cytosol)
   Genes: WP_046110992.1

115. Phosphopantothenate-cysteine ligase, EC 6.3.2.5
   D-4'-Phosphopantothenate + CTP + L-Cysteine -> N-((R)-4-Phosphopantothenoyl)-L-cysteine + CMP + H+ + Diphosphate  (cytosol)
   Genes: WP_046111873.1

116. Phosphopantothenoylcysteine decarboxylase, EC 4.1.1.36
   N-((R)-4-Phosphopantothenoyl)-L-cysteine + H+ -> CO2 + Pantetheine 4'-phosphate  (cytosol)
   Genes: WP_046111873.1

117. Pantetheine-phosphate adenylyltransferase, EC 2.7.7.3
   ATP + H+ + Pantetheine 4'-phosphate -> Dephospho-CoA + Diphosphate  (cytosol)
   Genes: WP_083440494.1

118. Dephospho-CoA kinase, EC 2.7.1.24
   ATP + Dephospho-CoA -> ADP + CoA + H+  (cytosol)
   Genes: WP_046111136.1

119. NAD diphosphatase, EC 3.6.1.9
   H2O + NAD+ -> AMP + 2 H+ + NMN  (cytosol)
   Genes: WP_046112326.1 or WP_052736454.1

120. Nicotinamide-nucleotide adenylyltransferase, EC 2.7.7.18
   ATP + H+ + NMN -> NAD+ + Diphosphate  (cytosol)
   Genes: WP_046111672.1

121. NAD kinase, EC 2.7.1.23
   ATP + NAD+ -> ADP + H+ + NADP+  (cytosol)
   Genes: WP_046112700.1

122. NAD nucleosidase, EC 3.5.1.-
   H2O + NAD+ -> ADPribose + H+ + Nicotinamide  (cytosol)

123. Nicotinamidase, EC 3.5.1.19
   H2O + Nicotinamide -> Nicotinate + Ammonium  (cytosol)
   Genes: WP_046112732.1 or WP_046116224.1

124. Nicotinic acid mononucleotide pyrophosphorylase, EC 6.3.4.21
   ATP + H2O + Nicotinate + 5-Phospho-alpha-D-ribose 1-diphosphate -> ADP + Nicotinate D-ribonucleotide + Phosphate + Diphosphate  (cytosol)
   Genes: WP_046112737.1

125. NAD synthase (nh3), EC 6.3.1.5
   ATP + Deamino-NAD+ + Ammonium -> AMP + H+ + NAD+ + Diphosphate  (cytosol)
   Genes: WP_046113227.1

126. Nmn hydrolysis, EC 3.1.3.5
   H2O + NMN -> Phosphate + N Ribosylnicotinamide C11H15N2O5  (extracellular space)
   Genes: WP_083440523.1

127. Naphthoate synthase, EC 4.1.3.36
   O-Succinylbenzoyl-CoA -> CoA + 1,4-Dihydroxy-2-naphthoate  (cytosol)
   Genes: WP_052736639.1

128. Pyridoxal kinase, EC 2.7.1.35
   ATP + Pyridoxal -> ADP + H+ + Pyridoxal 5'-phosphate  (cytosol)

129. Ribosylnicotinamide kinase, EC 2.7.1.22
   ATP + N Ribosylnicotinamide C11H15N2O5 -> ADP + H+ + NMN  (cytosol)
   Genes: WP_046114433.1

Genes: WP_046113228.1, WP_046113233.1, WP_046116198.1, WP_083440742.1, WP_046113380.1, WP_046115923.1, WP_046111092.1, WP_046116054.1, WP_046112927.1, WP_052736646.1, WP_083440326.1, WP_046115757.1, WP_046115777.1, WP_046116001.1, WP_083440310.1, WP_046115880.1, WP_083440493.1, WP_083440930.1, WP_046113131.1, WP_046116000.1, WP_046116189.1, WP_046111671.1, WP_046113463.1, WP_046113710.1, WP_046111363.1, WP_046115931.1, WP_046115381.1, WP_046111720.1, WP_046111596.1, WP_046114941.1, WP_052736201.1, WP_046113519.1, WP_046113719.1, WP_046111145.1, WP_046113470.1, WP_046116283.1, WP_083440278.1, WP_046111063.1, WP_046111112.1, WP_046111136.1, WP_046113339.1, WP_046111443.1, WP_046111597.1, WP_046112818.1, WP_046113298.1, WP_046111420.1, WP_046112244.1, WP_046113058.1, WP_046113653.1, WP_046111333.1, WP_046115737.1, WP_046111397.1, WP_052736589.1, WP_046112348.1, WP_046111154.1, WP_046114947.1, WP_046111723.1, WP_046112200.1, WP_046112327.1, WP_083440639.1, WP_046113297.1, WP_046112790.1, WP_083440444.1, WP_046111841.1, WP_083440573.1, WP_046115711.1, WP_046116025.1, WP_046112384.1, WP_046115736.1, WP_046115291.1, WP_046115321.1, WP_083440680.1, WP_046115292.1, WP_046111215.1, WP_046110961.1, WP_046111462.1, WP_046113236.1, WP_046111403.1, WP_046111406.1, WP_046115758.1, WP_046111493.1, WP_046115631.1, WP_046115779.1, WP_046112842.1, WP_046113777.1, WP_083440359.1, WP_046112326.1, WP_052736454.1, WP_046112700.1, WP_046113227.1, WP_046112737.1, WP_046111672.1, WP_083440523.1, WP_046112732.1, WP_046116224.1, WP_052736639.1, WP_083440286.1, WP_046113537.1, WP_046111149.1, WP_046115921.1, WP_046111109.1, WP_046111494.1, WP_046111450.1, WP_046115916.1, WP_046111073.1, WP_046114660.1, WP_046115431.1, WP_046114147.1, WP_046110992.1, WP_046111210.1, WP_046111873.1, WP_046110948.1, WP_046111152.1, WP_083440494.1, WP_046115932.1, WP_046115930.1, WP_046114433.1, WP_046113299.1, WP_046112377.1, WP_046110901.1, WP_046112382.1, WP_083440397.1, WP_083440455.1, WP_083440336.1, WP_052736463.1, WP_046116026.1, WP_046113331.1

Subsystem: Cofactor and Prosthetic Group Biosynthesis